Protein glycosylation in Candidatus Protofrankia datiscae

Class: Protein modification. Proteins placed by automatic annotation (unreviewed entries).

Other members. Genes: FsymDg_0730 (F8AVR1)
